Organism: Alkalibacterium thalassium. Proteins placed by automatic annotation (unreviewed entries).

Sub-pathway: UMP from uracil
Step 1 of 1: uracil phosphoribosyltransferase (EC 2.4.2.9). Genes: upp (SAMN04488098_101218, A0A1G8Z200)
  UMP + diphosphate = 5-phospho-alpha-D-ribose 1-diphosphate + uracil [RHEA:13017]

Sub-pathway: UMP from uridine
Step 1 of 1: uridine/cytidine kinase (EC 2.7.1.48). Genes: udk (SAMN04488098_10697, A0A1G9EZ36)
  cytidine + ATP = CMP + ADP + H(+) [RHEA:24674]
  uridine + ATP = UMP + ADP + H(+) [RHEA:16825]

Pathway: UMP biosynthesis via salvage pathway (pyrimidine metabolism) in Alkalibacterium thalassium.
